Organism: Corymbia citriodora

Inferred computationally, by protein orthology, from the curated rice pathway; names of forms and residue numbers follow that pathway's proteins.

Steps (the source gives no order; links and order are inferred where one step's product is used by another):

(1) Expression of PRR95
Outputs: gene-BT93_A1199
Location: nucleoplasm
Leads to: step 2

(2) Expression of CCA1
Outputs: gene-BT93_D2232
Location: nucleoplasm
Positive regulators: CK2 alpha:CK2 beta | PIF3:PHYA
Inhibitors (-): Homologues of PRR73 | gene-BT93_A1199 | gene-BT93_G2019
Where:
  CK2 alpha:CK2 beta = complex of Homologues of CK2 beta, gene-BT93_G1287
  Homologues of CK2 beta = any of gene-BT93_D1605, gene-BT93_E1245
  Homologues of PRR73 = any of gene-BT93_G2149, gene-BT93_J1343
  PIF3:PHYA = complex of Ghost homologue of PIF3, gene-BT93_B1249
Leads to: step 4, step 3

(3) Phosphorylation of CCA1
gene-BT93_D2232 + ATP => ADP + phosphorylated gene-BT93_D2232
Location: nucleoplasm
Catalyst: CK2 alpha:CK2 beta, protein serine/threonine kinase activity (EC 2.7.11.-)
Leads to: step 4

(4) Expression of PRR1/TOC1
Outputs: gene-BT93_H1749
Location: nucleoplasm
Inhibitors (-): gene-BT93_D2232
Leads to: step 5, step 6

(5) Expression of CHE
Outputs: gene-BT93_G2019
Location: nucleoplasm
Inhibitors (-): gene-BT93_H1749
Leads to: step 2

(6) ubiquitin mediated degradation of TOC1
Inputs: gene-BT93_H1749
Location: nucleoplasm
Inhibitors (-): ZTL:GI
Where:
  ZTL:GI = complex of gene-BT93_A1038, Ghost homologue of OsGI

(7) conversion of active PHYA into inactive PHYA
gene-BT93_B1249 (active) => gene-BT93_B1249 (inactive)
Location: cytosol
Leads to: step 9, step 8

(8) conversion of inactive PHYA into active PHYA
gene-BT93_B1249 (inactive) => gene-BT93_B1249 (active)
Location: cytosol
Leads to: step 9, step 7

(9) translocation of PHYA from cytosol to nucleoplasm
gene-BT93_B1249 [cytosol] => gene-BT93_B1249 [nucleoplasm]

(10) conversion of active PHYB into inactive PHYB
gene-BT93_A0125 (active) => gene-BT93_A0125 (inactive)
Location: cytosol
Positive regulators: Far-red light
Where:
  Far-red light = photon
Leads to: step 12, step 11

(11) conversion of inactive PHYB into active PHYB
gene-BT93_A0125 (inactive) => gene-BT93_A0125 (active)
Location: cytosol
Positive regulators: Red light
Where:
  Red light = photon
Leads to: step 12, step 10

(12) translocation of PHYB from cytosol to nucleoplasm
gene-BT93_A0125 [cytosol] => gene-BT93_A0125 [nucleoplasm]

(13) Activation of CRY
Outputs: CRY
Location: nucleoplasm
Positive regulators: Blue light
Where:
  CRY = any of gene-BT93_L4742, gene-BT93_H0273
  Blue light = photon
Leads to: step 14

(14) Formation of COP1:SPA1 complex
gene-BT93_K1986 + Homologues of SPA1 => COP1:SPA1
Location: nucleoplasm
Inhibitors (-): CRY
Where:
  Homologues of SPA1 = any of gene-BT93_D2111, gene-BT93_E0016
  COP1:SPA1 = complex of gene-BT93_K1986, Homologues of SPA1
Leads to: step 15

(15) ubiquitin mediated degradation of HY5
Inputs: gene-BT93_C1848
Location: nucleoplasm
Inhibitors (-): COP1:SPA1

Participating genes (18): gene-BT93_A0125, gene-BT93_A1038, gene-BT93_A1199, gene-BT93_B1249, gene-BT93_C1848, gene-BT93_D1605, gene-BT93_D2111, gene-BT93_D2232, gene-BT93_E0016, gene-BT93_E1245, gene-BT93_G1287, gene-BT93_G2019, gene-BT93_G2149, gene-BT93_H0273, gene-BT93_H1749, gene-BT93_J1343, gene-BT93_K1986, gene-BT93_L4742

Name of the pathway: Circadian rhythm
Plant Reactome R-CCI-8933811; GO: circadian rhythm (GO:0007623)